Pathway: Circadian entrainment - Macaca fascicularis (crab-eating macaque)
KEGG pathway mcf04713
Organism: Macaca fascicularis (crab-eating macaque) (Eukaryotes > Animals > Mammals > Primates)
Derived from the reference map by orthology, which does not show that the pathway is active here.
Class: Organismal Systems > Environmental adaptation

Circadian entrainment is a fundamental property by which the period of the internal biological clock is entrained by recurring exogenous signals, such that the organism's endocrine and behavioral rhythms are synchronized to environmental cues. In mammals, a master clock is located in the suprachiasmatic nuclei (SCN) of the hypothalamus and may synchronize circadian oscillators in peripheral tissues. Light signal is the dominant synchronizer for master SCN clock. Downstream from the retina, glutamate and PACAP are released and trigger the activation of signal transduction cascades, including CamKII and nNOS activity, cAMP- and cGMP-dependent protein kinases, and mitogen-activated protein kinase (MAPK). Of non-photic entrainment, important phase shifting capabilities have been found for melatonin, which inhibits light-induced phase shifts through inhibition of adenylate cyclase (AC). Multiple entrainment pathways converge into CREB regulation. In turn, phosphorylated CREB activates clock gene expression.

[Interactions and regulation (reference wiring, genes placed by orthology)]
  ITPR1/ITPR3 is linked to NOS1 and CALM2 group (CALM2, CALM3, CALML3, CALML6, CALML4, CALM1, CALML5, 102144138 [CALM], 135970143 [CALM]) via Calcium cation.
  CALM2 group activates CAMK2G group (CAMK2G, CAMK2D, CAMK2B, CAMK2A).
  CAMK2G group activates NOS1 by phosphorylation.
  CAMK2G group indirectly activates MAPK3/MAPK1.
  NOS1 is linked to MAPK3/MAPK1 and RASD1 via Nitric oxide.
  RASD1 activates GNAI2 group (GNAI2, GNAI3, GNAI1, GNAO1, GNB1, GNB2, GNB3, GNB4, GNB5, GNG2, GNG3, GNG4, GNG5, GNG7, GNG8, GNG10, GNG11, GNG12, GNG13, GNGT1, GNGT2, 102141053 [GNG5], 123568653 [GNG5], 123572350 [GNG5], 102125944 [GNG10]).
  GNAI2 group indirectly activates MAPK3/MAPK1.
  MAPK3/MAPK1 activates RPS6KA5 by phosphorylation.
  RPS6KA5 activates CREB1 by phosphorylation.
  CREB1 induces expression of PER1/PER2/PER3 and FOS.
  RYR1/RYR2/RYR3 is linked to NOS1 and CALM2 group via Calcium cation.
  L-Glutamate is linked to GRIA1 group (GRIA1, GRIA2, GRIA3, GRIA4) and GRIN1 group (GRIN1, GRIN2A, GRIN2B, GRIN2C, GRIN2D) (relation type not given).
  GRIN1 group is linked to NOS1 and CALM2 group via Calcium cation.
  GRIN1 group indirectly activates CACNA1G/CACNA1H/CACNA1I.
  CACNA1G/CACNA1H/CACNA1I is linked to NOS1 and CALM2 group via Calcium cation.
  GRIA1 group indirectly activates GRIN1 group.
  GRIN1 group indirectly activates CACNA1C/CACNA1D.
  CACNA1C/CACNA1D is linked to CALM2 group and NOS1 via Calcium cation.
  NOS1 is linked to GUCY1A1 group (GUCY1A1, GUCY1A2, GUCY1B1, 102120445 [GUCY1B]) via Nitric oxide.
  GUCY1A1 group is linked to PRKG1/PRKG2 via 3',5'-Cyclic GMP.
  PRKG1/PRKG2 indirectly activates CREB1.
  ADCYAP1 activates ADCYAP1R1.
  ADCYAP1R1 activates GNAS group (GNAS, GNB1, GNB2, GNB3, GNB4, GNB5, GNG2, GNG3, GNG4, GNG5, GNG7, GNG8, GNG10, GNG11, GNG12, GNG13, GNGT1, GNGT2, 107126444 [GNAS], 102141053 [GNG5], 123568653 [GNG5], 123572350 [GNG5], 102125944 [GNG10]).
  GNAS group activates ADCY1 group (ADCY1, ADCY2, ADCY3, ADCY4, ADCY5, ADCY6, ADCY7, ADCY8, ADCY9, ADCY10, 102134704 [ADCY10]).
  ADCY1 group is linked to PRKACB/PRKACG/PRKACA via 3',5'-Cyclic AMP.
  PRKACB/PRKACG/PRKACA activates CREB1 by phosphorylation.
  PRKACB/PRKACG/PRKACA indirectly activates RPS6KA5.
  ADCYAP1R1 activates GNAS/107126444 [GNAS].
  GNAS/107126444 [GNAS] activates ADCY1 group.
  GNAS/107126444 [GNAS] dissociates from GNB1 group (GNB1, GNB2, GNB3, GNB4, GNB5, GNG2, GNG3, GNG4, GNG5, GNG7, GNG8, GNG10, GNG11, GNG12, GNG13, GNGT1, GNGT2, 102141053 [GNG5], 123568653 [GNG5], 123572350 [GNG5], 102125944 [GNG10]).
  GNB1 group indirectly activates MAPK3/MAPK1.
  RASD1 indirectly inhibits GNB1 group and PRKACB/PRKACG/PRKACA.
  Melatonin is linked to MTNR1B and MTNR1A (relation type not given).
  MTNR1B activates GNAI3 group (GNAI2, GNAI3, GNAI1, GNB1, GNB2, GNB3, GNB4, GNB5, GNG2, GNG3, GNG4, GNG5, GNG7, GNG8, GNG10, GNG11, GNG12, GNG13, GNGT1, GNGT2, 102141053 [GNG5], 123568653 [GNG5], 123572350 [GNG5], 102125944 [GNG10]) and GNAQ group (GNAQ, GNB1, GNB2, GNB3, GNB4, GNB5, GNG2, GNG3, GNG4, GNG5, GNG7, GNG8, GNG10, GNG11, GNG12, GNG13, GNGT1, GNGT2, 102141053 [GNG5], 123568653 [GNG5], 123572350 [GNG5], 102125944 [GNG10]).
  GNAI3 group inhibits ADCY1 group.
  GNAQ group activates PLCB4 group (PLCB4, PLCB3, PLCB2, PLCB1).
  PLCB4 group is linked to PRKCA/PRKCB/PRKCG via Diacylglycerol.
  MTNR1A activates GNAI3 group.
  GNAI3 group activates KCNJ3 group (KCNJ3, KCNJ6, KCNJ9, KCNJ5).

[Genes]
  CALM2 (101865168): calmodulin-2 isoform X2 [K02183]
  CALM3 (101866377): calmodulin-3 [K02183]
  CALML3 (102114795): calmodulin-like protein 3 [K02183]
  CALML6 (102119159): calmodulin-like protein 6 isoform X1 [K02183]
  CALML4 (102122343): LOW QUALITY PROTEIN: calmodulin-like protein 4 [K02183]
  CALM1 (102131162): calmodulin-1 [K02183]
  102144138: calmodulin-1 [K02183]
  CALML5 (102146976): calmodulin-like protein 5 [K02183]
  135970143: calmodulin [K02183]
  PER2 (102141183): period circadian protein homolog 2 [K02633]
  PRKCA (102135875): protein kinase C alpha type isoform X2 [K02677; EC 2.7.11.13]
  MTNR1A (102144063): melatonin receptor type 1A [K04285]
  MTNR1B (102120916): melatonin receptor type 1B [K04286]
  PRKACB (101926461): cAMP-dependent protein kinase catalytic subunit beta isoform X3 [K04345; EC 2.7.11.11]
  PRKACG (102117414): cAMP-dependent protein kinase catalytic subunit gamma [K04345; EC 2.7.11.11]
  PRKACA (102142443): cAMP-dependent protein kinase catalytic subunit alpha [K04345; EC 2.7.11.11]
  GNG12 (102126944): guanine nucleotide-binding protein G(I)/G(S)/G(O) subunit gamma-12 [K04347]
  MAPK3 (102116996): mitogen-activated protein kinase 3 isoform X1 [K04371; EC 2.7.11.24]
  MAPK1 (102145011): mitogen-activated protein kinase 1 [K04371; EC 2.7.11.24]
  FOS (102143716): protein C-Fos [K04379]
  RPS6KA5 (102137672): ribosomal protein S6 kinase alpha-5 isoform X1 [K04445; EC 2.7.11.1]
  CAMK2G (101865637): calcium/calmodulin-dependent protein kinase type II subunit gamma isoform X1 [K04515; EC 2.7.11.17]
  CAMK2D (101866326): calcium/calmodulin-dependent protein kinase type II subunit delta isoform X1 [K04515; EC 2.7.11.17]
  CAMK2B (101926613): calcium/calmodulin-dependent protein kinase type II subunit beta isoform X1 [K04515; EC 2.7.11.17]
  CAMK2A (102126681): calcium/calmodulin-dependent protein kinase type II subunit alpha isoform X1 [K04515; EC 2.7.11.17]
  GNAO1 (102131761): guanine nucleotide-binding protein G(o) subunit alpha isoform X1 [K04534]
  GNB1 (102120049): guanine nucleotide-binding protein G(I)/G(S)/G(T) subunit beta-1 [K04536]
  GNB2 (101867297): guanine nucleotide-binding protein G(I)/G(S)/G(T) subunit beta-2 [K04537]
  GNB4 (102125173): guanine nucleotide-binding protein subunit beta-4 isoform X1 [K04538]
  GNB5 (101866657): guanine nucleotide-binding protein subunit beta-5 isoform X2 [K04539]
  GNG3 (101925867): guanine nucleotide-binding protein G(I)/G(S)/G(O) subunit gamma-3 [K04540]
  GNG4 (102146209): guanine nucleotide-binding protein G(I)/G(S)/G(O) subunit gamma-4 [K04541]
  102141053: guanine nucleotide-binding protein G(I)/G(S)/G(O) subunit gamma-5 [K04542]
  GNG5 (102145967): guanine nucleotide-binding protein G(I)/G(S)/G(O) subunit gamma-5 [K04542]
  123568653: guanine nucleotide-binding protein G(I)/G(S)/G(O) subunit gamma-5-like [K04542]
  123572350: LOW QUALITY PROTEIN: guanine nucleotide-binding protein G(I)/G(S)/G(O) subunit gamma-5-like [K04542]
  GNG7 (102115852): guanine nucleotide-binding protein G(I)/G(S)/G(O) subunit gamma-7 [K04543]
  GNG8 (107128232): guanine nucleotide-binding protein G(I)/G(S)/G(O) subunit gamma-8 isoform X1 [K04544]
  102125944: guanine nucleotide-binding protein G(I)/G(S)/G(O) subunit gamma-10-like isoform X1 [K04545]
  GNG10 (107127614): guanine nucleotide-binding protein G(I)/G(S)/G(O) subunit gamma-10 [K04545]
  GNG11 (102133905): guanine nucleotide-binding protein G(I)/G(S)/G(O) subunit gamma-11 [K04546]
  GNG13 (123570590): guanine nucleotide-binding protein G(I)/G(S)/G(O) subunit gamma-13 [K04547]
  GNGT1 (102134312): guanine nucleotide-binding protein G(T) subunit gamma-T1 [K04548]
  GNGT2 (102142284): guanine nucleotide-binding protein G(I)/G(S)/G(O) subunit gamma-T2 [K04549]
  ADCYAP1R1 (102134150): pituitary adenylate cyclase-activating polypeptide type I receptor isoform X8 [K04587]
  GNAI2 (101926144): guanine nucleotide-binding protein G(I) subunit alpha-2 [K04630]
  GNAI3 (102119905): guanine nucleotide-binding protein G(I) subunit alpha-3 [K04630]
  GNAI1 (102140224): guanine nucleotide-binding protein G(I) subunit alpha-1 isoform X1 [K04630]
  GNAS (102145630): guanine nucleotide-binding protein G(s) subunit alpha isoform X15 [K04632]
  107126444: neuroendocrine secretory protein 55 [K04632]
  GNAQ (102130397): guanine nucleotide-binding protein G(q) subunit alpha isoform X1 [K04634]
  CACNA1C (101865175): voltage-dependent L-type calcium channel subunit alpha-1C isoform X4 [K04850]
  CACNA1D (102138213): voltage-dependent L-type calcium channel subunit alpha-1D isoform X10 [K04851]
  CACNA1G (101925139): voltage-dependent T-type calcium channel subunit alpha-1G isoform X1 [K04854]
  CACNA1H (102138731): voltage-dependent T-type calcium channel subunit alpha-1H isoform X4 [K04855]
  CACNA1I (102138964): LOW QUALITY PROTEIN: voltage-dependent T-type calcium channel subunit alpha-1I [K04856]
  ITPR1 (101865389): inositol 1,4,5-trisphosphate-gated calcium channel ITPR1 isoform X2 [K04958]
  ITPR3 (102116003): inositol 1,4,5-trisphosphate-gated calcium channel ITPR3 isoform X1 [K04960]
  RYR1 (102129553): ryanodine receptor 1 isoform X1 [K04961]
  RYR2 (102132307): ryanodine receptor 2 isoform X5 [K04962]
  RYR3 (102127531): ryanodine receptor 3 isoform X1 [K04963]
  KCNJ3 (102123532): G protein-activated inward rectifier potassium channel 1 isoform X1 [K04997]
  KCNJ5 (102134496): G protein-activated inward rectifier potassium channel 4 isoform X2 [K04999]
  KCNJ6 (102127724): G protein-activated inward rectifier potassium channel 2 [K05000]
  KCNJ9 (102147075): G protein-activated inward rectifier potassium channel 3 isoform X2 [K05002]
  GRIA1 (102123558): glutamate receptor 1 isoform X2 [K05197]
  GRIA2 (102133810): glutamate receptor 2 isoform X1 [K05198]
  GRIA3 (101865995): glutamate receptor 3 isoform X1 [K05199]
  GRIA4 (102122335): glutamate receptor 4 isoform X2 [K05200]
  GRIN1 (102115033): glutamate receptor ionotropic, NMDA 1 isoform X2 [K05208]
  GRIN2A (102123126): glutamate receptor ionotropic, NMDA 2A isoform X1 [K05209]
  GRIN2B (101866879): glutamate receptor ionotropic, NMDA 2B [K05210]
  GRIN2C (102135755): glutamate receptor ionotropic, NMDA 2C isoform X1 [K05211]
  GRIN2D (102142969): glutamate receptor ionotropic, NMDA 2D isoform X2 [K05212]
  ADCYAP1 (102147234): LOW QUALITY PROTEIN: pituitary adenylate cyclase-activating polypeptide [K05262]
  PLCB4 (101925220): 1-phosphatidylinositol 4,5-bisphosphate phosphodiesterase beta-4 isoform X2 [K05858; EC 3.1.4.11]
  PLCB3 (102123165): 1-phosphatidylinositol 4,5-bisphosphate phosphodiesterase beta-3 [K05858; EC 3.1.4.11]
  PLCB2 (102136896): 1-phosphatidylinositol 4,5-bisphosphate phosphodiesterase beta-2 isoform X1 [K05858; EC 3.1.4.11]
  PLCB1 (102140615): 1-phosphatidylinositol 4,5-bisphosphate phosphodiesterase beta-1 isoform X1 [K05858; EC 3.1.4.11]
  CREB1 (102141699): cyclic AMP-responsive element-binding protein 1 isoform X2 [K05870]
  PRKG1 (102122483): cGMP-dependent protein kinase 1 isoform X1 [K07376; EC 2.7.11.12]
  GNB3 (102125334): guanine nucleotide-binding protein G(I)/G(S)/G(T) subunit beta-3 isoform X2 [K07825]
  GNG2 (101925341): guanine nucleotide-binding protein G(I)/G(S)/G(O) subunit gamma-2 [K07826]
  RASD1 (102138438): dexamethasone-induced Ras-related protein 1 [K07843]
  ADCY1 (102147015): adenylate cyclase type 1 isoform X1 [K08041; EC 4.6.1.1]
  ADCY2 (102130114): adenylate cyclase type 2 [K08042; EC 4.6.1.1]
  ADCY3 (101925741): adenylate cyclase type 3 isoform X3 [K08043; EC 4.6.1.1]
  ADCY4 (102123837): adenylate cyclase type 4 isoform X1 [K08044; EC 4.6.1.1]
  ADCY5 (102135142): adenylate cyclase type 5 isoform X1 [K08045; EC 4.6.1.1]
  ADCY6 (102116122): adenylate cyclase type 6 [K08046; EC 4.6.1.1]
  ADCY7 (102125718): adenylate cyclase type 7 isoform X1 [K08047; EC 4.6.1.1]
  ADCY8 (102144854): adenylate cyclase type 8 isoform X1 [K08048; EC 4.6.1.1]
  ADCY9 (102135923): adenylate cyclase type 9 isoform X1 [K08049; EC 4.6.1.1]
  ADCY10 (101925738): adenylate cyclase type 10 isoform X2 [K11265; EC 4.6.1.1]
  102134704: adenylate cyclase type 10-like isoform X10 [K11265; EC 4.6.1.1]
  GUCY1A1 (101866366): guanylate cyclase soluble subunit alpha-1 isoform X1 [K12318; EC 4.6.1.2]
  GUCY1A2 (102127299): guanylate cyclase soluble subunit alpha-2 isoform X1 [K12318; EC 4.6.1.2]
  GUCY1B1 (101866588): guanylate cyclase soluble subunit beta-1 isoform X1 [K12319; EC 4.6.1.2]
  102120445: LOW QUALITY PROTEIN: guanylate cyclase soluble subunit beta-2-like [K12319; EC 4.6.1.2]
  NOS1 (102123521): nitric oxide synthase 1 isoform X2 [K13240; EC 1.14.13.39]
  PRKG2 (102142098): cGMP-dependent protein kinase 2 isoform X1 [K19477; EC 2.7.11.12]
  PRKCB (102116992): protein kinase C beta type isoform X1 [K19662; EC 2.7.11.13]
  PRKCG (101865773): protein kinase C gamma type [K19663; EC 2.7.11.13]
  PER1 (101865021): period circadian protein homolog 1 isoform X2 [K21944]
  PER3 (102130020): period circadian protein homolog 3 isoform X1 [K21945]
